TCA cycle in Gottschalkia acidurici 9a

Genome GCF_000299355.1 (Tissierellia); 6 of 16 orthologous groups present.

- AcnA, Aconitase A (COG1048; EC 4.2.1.3): CURI_RS05995 (WP_014967335.1, 641 aa)
  citrate = D-threo-isocitrate
- Icd, Isocitrate dehydrogenase (COG0538; EC 1.1.1.42): CURI_RS14450 (WP_014968992.1, 404 aa)
  D-threo-isocitrate + NADP(+) = 2-oxoglutarate + CO2 + NADPH
- LeuB, Isocitrate dehydrogenase (COG0473; EC 1.1.1.42): CURI_RS06225 (WP_014967379.1, 356 aa)
  D-threo-isocitrate + NADP(+) = 2-oxoglutarate + CO2 + NADPH
- SdhA, Succinate dehydrogenase, flavoprotein subunit (COG1053; EC 1.3.5.1): CURI_RS12620 (WP_014968654.1, 563 aa)
  a quinone + succinate = fumarate + a quinol
- TtdA, Fumarate hydratase class I, N-terminal domain (COG1951; EC 4.2.1.2): CURI_RS00515 (WP_014966323.1, 280 aa)
  (S)-malate = fumarate + H2O
- FumA, Fumarate hydratase class I, C-terminal domain (COG1838; EC 4.2.1.2): CURI_RS00520 (WP_014966324.1, 181 aa)
  (S)-malate = fumarate + H2O
Not found in this genome: GltA (COG0372), AcnB (COG1049), IcdM (COG2838), SucA (COG0567), SucD (COG0074), SucC (COG0045), SdhB/FrdB (COG0479), FumC (COG0114), Mdh (COG0039), AllD (COG2055)
